Bipolaris sorokiniana Step 82 post secure gene annotations (JorgeAEP/JorgeEspejel_MasterThesis): Carbapenem biosynthesis
Organism: Bipolaris sorokiniana
3 reactions and 3 genes.

1. ATP:L-glutamate 5-phosphotransferase (R00239), EC 2.7.2.11
   ATP + L-Glutamate ⇌ ADP + L-Glutamyl 5-phosphate  (cytosol)
   Genes: COCSADRAFT_37234 or COCSADRAFT_189836
   Rhea 14880; KEGG R00239; MetaNetX MNXR100277
   Note: Included by getKEGGModelForOrganism (using HMMs)

2. L-glutamate-5-semialdehyde:NADP+ 5-oxidoreductase (phosphorylating) (R03313), EC 1.2.1.41
   NADP+ + Orthophosphate + L-Glutamate 5-semialdehyde ⇌ NADPH + H+ + L-Glutamyl 5-phosphate  (cytosol)
   Genes: COCSADRAFT_37234
   Rhea 19544; KEGG R03313; MetaNetX MNXR99896
   Note: Included by getKEGGModelForOrganism (using HMMs)

3. CoA nucleotidohydrolase (R10747), EC 3.6.1.77
   H2O + CoA ⇌ Adenosine 3',5'-bisphosphate + Pantetheine 4'-phosphate  (cytosol)
   Genes: COCSADRAFT_110350
   Rhea 64991; KEGG R10747; MetaNetX MNXR190557
   Note: Included by getKEGGModelForOrganism (using HMMs)

Genes: COCSADRAFT_37234, COCSADRAFT_189836, COCSADRAFT_110350